Pathway: Citrate cycle (TCA cycle) - Mycetocola spongiae
KEGG pathway mspo00020
Organism: Mycetocola spongiae (Prokaryotes > Bacteria > Actinomycetota > Mycetocola)
Projected from a reference pathway through KEGG orthologs, so not all of it need apply to this organism.
Class: Metabolism > Carbohydrate metabolism

The citrate cycle (TCA cycle, Krebs cycle) is an important aerobic pathway for the final steps of the oxidation of carbohydrates and fatty acids. The cycle starts with acetyl-CoA, the activated form of acetate, derived from glycolysis and pyruvate oxidation for carbohydrates and from beta oxidation of fatty acids. The two-carbon acetyl group in acetyl-CoA is transferred to the four-carbon compound of oxaloacetate to form the six-carbon compound of citrate. In a series of reactions two carbons in citrate are oxidized to CO2 and the reaction pathway supplies NADH for use in the oxidative phosphorylation and other metabolic processes. The pathway also supplies important precursor metabolites including 2-oxoglutarate. At the end of the cycle the remaining four-carbon part is transformed back to oxaloacetate. According to the genome sequence data, many organisms seem to lack genes for the full cycle, but contain genes for specific segments.

## Citrate cycle (TCA cycle, Krebs cycle) (module M00009, complete in this genome)
(1) Acetyl-CoA + Oxaloacetate <=> Citrate. Citrate + CoA <=> Acetyl-CoA + H2O + Oxaloacetate (R00351, EC 2.3.3.1). Catalysed by citrate synthase: KXZ72_14040.
(2) Citrate <=> Isocitrate. Citrate <=> cis-Aconitate + H2O (R01325, EC 4.2.1.3). Catalysed by aconitate hydratase: acnA (KXZ72_02150). Then: Isocitrate <=> cis-Aconitate + H2O (R01900, EC 4.2.1.3). Catalysed by aconitate hydratase: acnA. Alternatively: Citrate <=> Isocitrate (R01324, EC 4.2.1.3). Catalysed by aconitate hydratase: acnA.
(3) Isocitrate => 2-Oxoglutarate. Isocitrate + NADP+ <=> Oxalosuccinate + NADPH + H+ (R01899, EC 1.1.1.42). Catalysed by isocitrate dehydrogenase: KXZ72_12120. Then: Oxalosuccinate <=> 2-Oxoglutarate + CO2 (R00268, EC 1.1.1.42). Catalysed by isocitrate dehydrogenase: KXZ72_12120. Alternatively: Isocitrate + NADP+ <=> 2-Oxoglutarate + CO2 + NADPH + H+ (R00267, EC 1.1.1.42). Catalysed by isocitrate dehydrogenase: KXZ72_12120.
(4) 2-Oxoglutarate + Enzyme N6-(lipoyl)lysine => [Dihydrolipoyllysine-residue succinyltransferase] S-succinyldihydrolipoyllysine. 2-Oxoglutarate + Thiamin diphosphate <=> 3-Carboxy-1-hydroxypropyl-ThPP + CO2 (R00621, EC 1.2.4.2). Catalysed by multifunctional 2-oxoglutarate metabolism enzyme: KXZ72_06365. Then: 3-Carboxy-1-hydroxypropyl-ThPP + Enzyme N6-(lipoyl)lysine <=> [Dihydrolipoyllysine-residue succinyltransferase] S-succinyldihydrolipoyllysine + Thiamin diphosphate (R03316, EC 1.2.4.2). Catalysed by multifunctional 2-oxoglutarate metabolism enzyme: KXZ72_06365. Alternatively: 2-Oxoglutarate + Enzyme N6-(lipoyl)lysine <=> [Dihydrolipoyllysine-residue succinyltransferase] S-succinyldihydrolipoyllysine + CO2 (R01700, EC 1.2.4.2). Catalysed by multifunctional 2-oxoglutarate metabolism enzyme: KXZ72_06365.
(5) [Dihydrolipoyllysine-residue succinyltransferase] S-succinyldihydrolipoyllysine <=> Succinyl-CoA + Enzyme N6-(dihydrolipoyl)lysine. Succinyl-CoA + Enzyme N6-(dihydrolipoyl)lysine <=> CoA + [Dihydrolipoyllysine-residue succinyltransferase] S-succinyldihydrolipoyllysine (R02570, EC 2.3.1.61). Catalysed by multifunctional 2-oxoglutarate metabolism enzyme: KXZ72_06365.
(6) Enzyme N6-(dihydrolipoyl)lysine <=> Enzyme N6-(lipoyl)lysine. Enzyme N6-(dihydrolipoyl)lysine + NAD+ <=> Enzyme N6-(lipoyl)lysine + NADH + H+ (R07618, EC 1.8.1.4). Catalysed by dihydrolipoyl dehydrogenase: lpdA (KXZ72_02040).
(7) Succinyl-CoA <=> Succinate. ATP + Succinate + CoA <=> ADP + Orthophosphate + Succinyl-CoA (R00405, EC 6.2.1.5). Catalysed by succinyl-CoA synthetase alpha subunit: sucD (KXZ72_12035); succinyl-CoA synthetase beta subunit: sucC (KXZ72_12030).
(8) Succinate <=> Fumarate. Quinone + Succinate <=> Hydroquinone + Fumarate (R02164, EC 1.3.5.1). Catalysed by succinate dehydrogenase flavoprotein subunit: KXZ72_04390, sdhA (KXZ72_07070); succinate dehydrogenase iron-sulfur subunit: KXZ72_07075; succinate dehydrogenase cytochrome b subunit: sdhC (KXZ72_07060); succinate dehydrogenase membrane anchor subunit: KXZ72_07065.
(9) Fumarate <=> (S)-Malate. (S)-Malate <=> Fumarate + H2O (R01082, EC 4.2.1.2). Catalysed by fumarate hydratase, class II: KXZ72_13800.
(10) (S)-Malate => Oxaloacetate. (S)-Malate + NAD+ <=> Oxaloacetate + NADH + H+ (R00342, EC 1.1.1.37). Catalysed by malate dehydrogenase: KXZ72_10255. Alternatively: (S)-Malate + Quinone <=> Oxaloacetate + Hydroquinone (R00361, EC 1.1.5.4). Catalysed by malate dehydrogenase (quinone): KXZ72_07480.

## Pyruvate oxidation, pyruvate => acetyl-CoA (module M00307, complete in this genome)
(1) Pyruvate + Thiamin diphosphate => 2-(alpha-Hydroxyethyl)thiamine diphosphate. Pyruvate + Thiamin diphosphate <=> 2-(alpha-Hydroxyethyl)thiamine diphosphate + CO2 (R00014, EC 1.2.4.1). Catalysed by pyruvate dehydrogenase E1 component subunit alpha: pdhA (KXZ72_12465); pyruvate dehydrogenase E1 component subunit beta: KXZ72_12470; pyruvate dehydrogenase E1 component: aceE (KXZ72_01900).
(2) 2-(alpha-Hydroxyethyl)thiamine diphosphate + Enzyme N6-(lipoyl)lysine <=> [Dihydrolipoyllysine-residue acetyltransferase] S-acetyldihydrolipoyllysine + Thiamin diphosphate (R03270, EC 1.2.4.1). Catalysed by pyruvate dehydrogenase E1 component subunit alpha: pdhA; pyruvate dehydrogenase E1 component subunit beta: KXZ72_12470; pyruvate dehydrogenase E1 component: aceE.
(3) [Dihydrolipoyllysine-residue acetyltransferase] S-acetyldihydrolipoyllysine <=> Acetyl-CoA + Enzyme N6-(dihydrolipoyl)lysine. Acetyl-CoA + Enzyme N6-(dihydrolipoyl)lysine <=> CoA + [Dihydrolipoyllysine-residue acetyltransferase] S-acetyldihydrolipoyllysine (R02569, EC 2.3.1.12). Catalysed by pyruvate dehydrogenase E2 component (dihydrolipoyllysine-residue acetyltransferase): KXZ72_02035, KXZ72_12475.
Alternative to steps 1-3: Pyruvate => Acetyl-CoA. Pyruvate + CoA + NAD+ <=> Acetyl-CoA + CO2 + NADH + H+ (R00209, EC 1.2.1.104). Catalysed by pyruvate dehydrogenase E1 component subunit alpha: pdhA; pyruvate dehydrogenase E1 component subunit beta: KXZ72_12470; pyruvate dehydrogenase E1 component: aceE; dihydrolipoyl dehydrogenase: lpdA; pyruvate dehydrogenase E2 component (dihydrolipoyllysine-residue acetyltransferase): KXZ72_02035, KXZ72_12475.
(4) Enzyme N6-(dihydrolipoyl)lysine <=> Enzyme N6-(lipoyl)lysine. Reaction R07618 (lpdA), as in step 6 of module M00009.

## Further reactions
Oxaloacetate => Phosphoenolpyruvate. GTP + Oxaloacetate <=> GDP + Phosphoenolpyruvate + CO2 (R00431, EC 4.1.1.32). Catalysed by phosphoenolpyruvate carboxykinase (GTP): KXZ72_07245.
Oxaloacetate => Phosphoenolpyruvate. ITP + Oxaloacetate <=> IDP + Phosphoenolpyruvate + CO2 (R00726, EC 4.1.1.32). Catalysed by phosphoenolpyruvate carboxykinase (GTP): KXZ72_07245.
Pyruvate => Oxaloacetate. ATP + Pyruvate + HCO3- <=> ADP + Orthophosphate + Oxaloacetate (R00344, EC 6.4.1.1). Catalysed by pyruvate carboxylase: KXZ72_03775.

## Compounds on the reference map, across all species
Pyruvate; Acetyl-CoA; 2-Oxoglutarate; Oxaloacetate; Succinate; Thiamin diphosphate; Phosphoenolpyruvate; Succinyl-CoA; Fumarate; (S)-Malate; Citrate; Isocitrate; cis-Aconitate; 2-(alpha-Hydroxyethyl)thiamine diphosphate; Oxalosuccinate; 3-Carboxy-1-hydroxypropyl-ThPP; Enzyme N6-(lipoyl)lysine; Enzyme N6-(dihydrolipoyl)lysine; [Dihydrolipoyllysine-residue succinyltransferase] S-succinyldihydrolipoyllysine; [Dihydrolipoyllysine-residue acetyltransferase] S-acetyldihydrolipoyllysine

## Modules complete in this genome
Citrate cycle, first carbon oxidation, oxaloacetate => 2-oxoglutarate (M00010)
Citrate cycle, second carbon oxidation, 2-oxoglutarate => oxaloacetate (M00011)
Gluconeogenesis, oxaloacetate => fructose-6P (M00003)
Citrate cycle (TCA cycle, Krebs cycle) (M00009)
Pyruvate oxidation, pyruvate => acetyl-CoA (M00307)

## Related pathways
Glycolysis / Gluconeogenesis; Ascorbate and aldarate metabolism; Fatty acid biosynthesis; Fatty acid degradation; Oxidative phosphorylation; Arginine biosynthesis; Alanine, aspartate and glutamate metabolism; Valine, leucine and isoleucine degradation; Tyrosine metabolism; D-Amino acid metabolism; Glyoxylate and dicarboxylate metabolism
